Response to salinity

Organism: Eragrostis curvula
Source: Plant Reactome R-ECU-9638808

Inferred computationally, by protein orthology, from the curated rice pathway; names of forms and residue numbers follow that pathway's proteins.

Part of: Responses to stimuli: abiotic stimuli and stresses
Sub-pathways:
- Abscisic acid (ABA) mediated signaling
- TF network involved in salinity response

Members (sub-pathways included) (40): EJB05_00708, EJB05_02043, EJB05_04319, EJB05_05651, EJB05_05667, EJB05_06327, EJB05_06805, EJB05_07063, EJB05_07214, EJB05_08881, EJB05_16965, EJB05_18201, EJB05_18356, EJB05_18570, EJB05_18741, EJB05_19005, EJB05_19541, EJB05_25033, EJB05_28328, EJB05_28435, EJB05_29796, EJB05_35562, EJB05_36200, EJB05_36651, EJB05_37623, EJB05_37694, EJB05_39574, EJB05_39624, EJB05_42291, EJB05_49324, EJB05_50713, EJB05_51098, EJB05_52302, EJB05_52643, EJB05_53076, EJB05_53712, EJB05_54927, EJB05_55643, EJB05_56111, EJB05_56372